Pectin degradation in Ophiobolus disseminans

Class: Glycan metabolism. Proteins placed by automatic annotation (unreviewed entries).

Sub-pathway: 2-dehydro-3-deoxy-D-gluconate from pectin
Step 1 of 5: pectinesterase (EC 3.1.1.11). Genes: CC86DRAFT_371779 (A0A6A6ZTR4), CC86DRAFT_415170 (A0A6A7AL04)
  [(1->4)-alpha-D-galacturonosyl methyl ester](n) + n H2O = [(1->4)-alpha-D-galacturonosyl](n) + n methanol + n H(+) [RHEA:22380]

Not placed at a step:
Other members. Genes: CC86DRAFT_80607 (A0A6A6ZQR6), CC86DRAFT_466463 (A0A6A7A0F6)
